Organism: Thermoanaerobacterium thermosaccharolyticum DSM 571. Proteins placed by automatic annotation (unreviewed entries).

Sub-pathway: IMP from 5-formamido-1-(5-phospho-D-ribosyl)imidazole-4-carboxamide
Step 1 of 1: IMP cyclohydrolase (EC 3.5.4.10); phosphoribosylaminoimidazolecarboxamide formyltransferase (EC 2.1.2.3). Genes: purH (Tthe_2108, D9TR89)
  IMP + H2O = 5-formamido-1-(5-phospho-D-ribosyl)imidazole-4-carboxamide [RHEA:18445]
  (6R)-10-formyltetrahydrofolate + 5-amino-1-(5-phospho-beta-D-ribosyl)imidazole-4-carboxamide = 5-formamido-1-(5-phospho-D-ribosyl)imidazole-4-carboxamide + (6S)-5,6,7,8-tetrahydrofolate [RHEA:22192]

Sub-pathway: N(1)-(5-phospho-D-ribosyl)glycinamide from 5-phospho-alpha-D-ribose 1-diphosphate
Step 1 of 2: amidophosphoribosyltransferase (EC 2.4.2.14). Genes: purF (Tthe_2111, D9TR92)
  5-phospho-beta-D-ribosylamine + L-glutamate + diphosphate = 5-phospho-alpha-D-ribose 1-diphosphate + L-glutamine + H2O [RHEA:14905]
Step 2 of 2: phosphoribosylamine--glycine ligase (EC 6.3.4.13). Genes: purD (Tthe_2107, D9TR88)
  5-phospho-beta-D-ribosylamine + glycine + ATP = N(1)-(5-phospho-beta-D-ribosyl)glycinamide + ADP + phosphate + H(+) [RHEA:17453]

Sub-pathway: N(2)-formyl-N(1)-(5-phospho-D-ribosyl)glycinamide from N(1)-(5-phospho-D-ribosyl)glycinamide (10-formyl THF route)
Step 1 of 1: phosphoribosylglycinamide formyltransferase 1 (EC 2.1.2.2). Genes: purN (Tthe_2109, D9TR90)
  N(1)-(5-phospho-beta-D-ribosyl)glycinamide + (6R)-10-formyltetrahydrofolate = N(2)-formyl-N(1)-(5-phospho-beta-D-ribosyl)glycinamide + (6S)-5,6,7,8-tetrahydrofolate + H(+) [RHEA:15053]

Sub-pathway: 5-amino-1-(5-phospho-D-ribosyl)imidazole from N(2)-formyl-N(1)-(5-phospho-D-ribosyl)glycinamide
Step 2 of 2: phosphoribosylformylglycinamidine cyclo-ligase (EC 6.3.3.1). Genes: purM (Tthe_2110, D9TR91)
  2-formamido-N(1)-(5-O-phospho-beta-D-ribosyl)acetamidine + ATP = 5-amino-1-(5-phospho-beta-D-ribosyl)imidazole + ADP + phosphate + H(+) [RHEA:23032]

Sub-pathway: 5-amino-1-(5-phospho-D-ribosyl)imidazole-4-carboxylate from 5-amino-1-(5-phospho-D-ribosyl)imidazole (N5-CAIR route)
Step 2 of 2: 5-(carboxyamino)imidazole ribonucleotide mutase (EC 5.4.99.18). Genes: purE (Tthe_2113, D9TR94)
  5-carboxyamino-1-(5-phospho-D-ribosyl)imidazole + H(+) = 5-amino-1-(5-phospho-D-ribosyl)imidazole-4-carboxylate [RHEA:13193]

Sub-pathway: 5-amino-1-(5-phospho-D-ribosyl)imidazole-4-carboxamide from 5-amino-1-(5-phospho-D-ribosyl)imidazole-4-carboxylate
Step 1 of 2: phosphoribosylaminoimidazolesuccinocarboxamide synthase (EC 6.3.2.6). Genes: purC (Tthe_2112, D9TR93)
  5-amino-1-(5-phospho-D-ribosyl)imidazole-4-carboxylate + L-aspartate + ATP = (2S)-2-[5-amino-1-(5-phospho-beta-D-ribosyl)imidazole-4-carboxamido]succinate + ADP + phosphate + 2 H(+) [RHEA:22628]
Step 2 of 2: adenylosuccinate lyase (EC 4.3.2.2). Genes: Tthe_1379 (D9TTC7)
  (2S)-2-[5-amino-1-(5-phospho-beta-D-ribosyl)imidazole-4-carboxamido]succinate = 5-amino-1-(5-phospho-beta-D-ribosyl)imidazole-4-carboxamide + fumarate [RHEA:23920]
  N(6)-(1,2-dicarboxyethyl)-AMP = fumarate + AMP [RHEA:16853]

Pathway: IMP biosynthesis via de novo pathway (purine metabolism) in Thermoanaerobacterium thermosaccharolyticum DSM 571.
